Organism: Algoriphagus hitonicola. Proteins placed by automatic annotation (unreviewed entries).

Member: phosphatidylglycerol--prolipoprotein diacylglyceryl transferase (EC 2.5.1.145). Genes: lgt (SAMN04487988_106180, A0A1I2TRV9)
  L-cysteinyl-[prolipoprotein] + a 1,2-diacyl-sn-glycero-3-phospho-(1'-sn-glycerol) = an S-1,2-diacyl-sn-glyceryl-L-cysteinyl-[prolipoprotein] + sn-glycerol 1-phosphate + H(+) [RHEA:56712]

Pathway: lipoprotein biosynthesis (diacylglyceryl transfer) (protein modification) in Algoriphagus hitonicola.
